Pyridoxal 5'-phosphate salvage in Rhizoctonia solani AG-1 IB

Class: Cofactor metabolism. Proteins placed by automatic annotation (unreviewed entries).

Other members. Genes: pdxH (RSOLAG1IB_07420, A0A0B7FFE3)
